Target: Sptssa
Organism: Mus musculus (translated from human by orthology)
Evidence: text mining, prediction, high-throughput screens or automatic expansion of pathway diagrams; not curated as such by hand
Identifier: Q8R207
Protein name: Serine palmitoyltransferase small subunit A

Text-mined or predicted regulation:
Transcription factors without a cited paper, each regulates transcription of Sptssa: Cebpa, Ctcf, E2f4, Foxa1, Hnf4a, Mitf, Stat1, Tfap2c [PAZAR, DoRothEA confidence D]; Maff, Mafk [ENCODE-proximal]